5-methoxycarbonylmethyl-2-thiouridine-tRNA biosynthesis in Verticillium dahliae VdLs.17

Class: tRNA modification. Proteins placed by automatic annotation (unreviewed entries).

Member: tRNA carboxymethyluridine synthase (EC 2.3.1.311). Genes: VDAG_04751 (G2X414)
  uridine(34) in tRNA + acetyl-CoA + S-adenosyl-L-methionine + H2O = 5-(carboxymethyl)uridine(34) in tRNA + 5'-deoxyadenosine + L-methionine + CoA + 2 H(+) [RHEA:61020]
Other members. Genes: VDAG_02493 (G2WY11), NCS2 (VDAG_06645, G2X913), VDAG_06917 (G2XA14), NCS6 (VDAG_07465, G2XB35)
